methylhalides biosynthesis (plants)

Organism: Tarenaya hassleriana
Source: SpiderflowerCyc enzyme list, placed on PMN pathways by enzyme name (computationally predicted pathway/genome database)

Reaction steps:
1. S-adenosyl-L-methionine + chloride => S-adenosyl-L-homocysteine + methyl chloride (EC 2.1.1.165; RXN-11267)
   no enzyme is linked to this step in the database
2. S-adenosyl-L-methionine + iodide => S-adenosyl-L-homocysteine + methyl iodide (EC 2.1.1.165; RXN-11241)
   enzyme: halide ion methyltransferase, encoded by LOC104824119, LOC104824126, LOC104802342, LOC104804252, LOC104804276, LOC104804222
3. S-adenosyl-L-methionine + bromide => S-adenosyl-L-homocysteine + methyl bromide (EC 2.1.1.165; RXN-11268)
   no enzyme is linked to this step in the database
   follows step 1

Genes (6): LOC104824119, LOC104824126, LOC104802342, LOC104804252, LOC104804276, LOC104804222

Identifier: PWY-6730
Synonyms: biogenesis of methylhalides (plants)
Pathway class: Other Biosynthesis
Evidence in the reference record: computational

Summary (from the reference record of this pathway):
In recent years the destruction of the ozone layer due to the action of halogen radicals and its negative effects on earth has occupied scientific and popular imagination. Methyl halides from biogenic emissions are the main transporters of halogen radicals from the atmosphere to stratosphere. Of the halides, methyl chloride is the most abundant and is released from specific fungi and plants and by the burning of biomass. methyl bromide, which was extensively used as a soil fumigant and is known to strongly deplete stratospheric ozone, has been prohibited in recent times, but is produced by some marine organisms. methyl iodide has lesser half life that methyl chloride and methyl bromide but is known to affect the formation of marine aerosol formation and cloud condensation nuclei [PMID 10508052]. The anthropogenic, marine and terrestrial biogenic sources of halides are known [PMID 11791711, 10508052], but the mechanisms of biosynthesis are poorly understood. The enzymes involved are halide ion methyltransferase (HMT) and halide/thiol methyltransferase (HTMT). Several flowering plant families are involved in the formation of methyl halides [PMID 2371563, 7721844].
